RNA biosynthesis > RNA polymerase II-dependent transcription > transcription elongation > ELONGATOR transcription elongation complex > component ELP5
Erigeron canadensis, MapMan bin assignment (PLAZA 5.0)

Identifier: 15.3.5.2.5
Parent bin: RNA biosynthesis > RNA polymerase II-dependent transcription > transcription elongation > ELONGATOR transcription elongation complex

Genes assigned to this bin (1):
- ECA246G2307
